L-lysine biosynthesis via DAP pathway in Mycobacterium arosiense ATCC BAA-1401 = DSM 45069

Class: Amino-acid biosynthesis. Proteins placed by automatic annotation (unreviewed entries).

Sub-pathway: (S)-tetrahydrodipicolinate from L-aspartate
Step 1 of 4: aspartate kinase (EC 2.7.2.4). Genes: BST14_07695 (A0A1W9ZL60)
  L-aspartate + ATP = 4-phospho-L-aspartate + ADP [RHEA:23776]
Step 2 of 4: aspartate-semialdehyde dehydrogenase (EC 1.2.1.11). Genes: asd (BST14_07700, A0A1W9ZL80)
  L-aspartate 4-semialdehyde + phosphate + NADP(+) = 4-phospho-L-aspartate + NADPH + H(+) [RHEA:24284]
Step 3 of 4: 4-hydroxy-tetrahydrodipicolinate synthase (EC 4.3.3.7). Genes: dapA (BST14_06750, A0A1W9ZMT9)
  L-aspartate 4-semialdehyde + pyruvate = (2S,4S)-4-hydroxy-2,3,4,5-tetrahydrodipicolinate + H2O + H(+) [RHEA:34171]
Step 4 of 4: 4-hydroxy-tetrahydrodipicolinate reductase (EC 1.17.1.8). Genes: dapB (BST14_06665, A0A1W9ZM30)
  (S)-2,3,4,5-tetrahydrodipicolinate + NAD(+) + H2O = (2S,4S)-4-hydroxy-2,3,4,5-tetrahydrodipicolinate + NADH + H(+) [RHEA:35323]
  (S)-2,3,4,5-tetrahydrodipicolinate + NADP(+) + H2O = (2S,4S)-4-hydroxy-2,3,4,5-tetrahydrodipicolinate + NADPH + H(+) [RHEA:35331]

Sub-pathway: LL-2,6-diaminopimelate from (S)-tetrahydrodipicolinate (succinylase route)
Step 1 of 3: 2,3,4,5-tetrahydropyridine-2,6-dicarboxylate N-succinyltransferase (EC 2.3.1.117). Genes: dapD (BST14_19935, A0A1W9ZAK1)
  (S)-2,3,4,5-tetrahydrodipicolinate + succinyl-CoA + H2O = (S)-2-succinylamino-6-oxoheptanedioate + CoA [RHEA:17325]

Sub-pathway: DL-2,6-diaminopimelate from LL-2,6-diaminopimelate
Step 1 of 1: diaminopimelate epimerase (EC 5.1.1.7). Genes: dapF (BST14_06875, A0A1W9ZM93)
  (2S,6S)-2,6-diaminopimelate = meso-2,6-diaminopimelate [RHEA:15393]

Sub-pathway: L-lysine from DL-2,6-diaminopimelate
Step 1 of 1: diaminopimelate decarboxylase (EC 4.1.1.20). Genes: lysA (BST14_15210, A0A1W9ZEQ6), lysA (BST14_00130, A0A1W9ZT17)
  meso-2,6-diaminopimelate + H(+) = L-lysine + CO2 [RHEA:15101]
